Flagellar assembly - Enterobacter cancerogenus
KEGG pathway ecan02040
Organism: Enterobacter cancerogenus (Prokaryotes > Bacteria > Enterobacteria > Enterobacter)
Genes are placed on KEGG's reference pathway by orthology. The organism may not use every step.
Class: Cellular Processes > Cell motility

[Genes]
  fliE (CWI88_01600): flagellar hook-basal body complex protein FliE [K02408]
  CWI88_08385: flagellar hook-basal body complex protein FliE [K02408]
  CWI88_01605: flagellar M-ring protein FliF [K02409]
  CWI88_08380: flagellar M-ring protein FliF [K02409]
  fliG (CWI88_01610): flagellar motor switch protein FliG [K02410]
  CWI88_08375: flagellar motor switch protein FliG [K02410]
  fliH (CWI88_01615): flagellar assembly protein FliH [K02411]
  CWI88_08370: flagellar assembly protein FliH [K02411]
  fliI (CWI88_01620): flagellum-specific ATP synthase FliI [K02412; EC 7.4.2.8]
  fliI (CWI88_08365): flagellum-specific ATP synthase FliI [K02412; EC 7.4.2.8]
  fliJ (CWI88_08360): flagella biosynthesis chaperone FliJ [K02413]
  CWI88_01750: hypothetical protein [K02414]
  CWI88_08355: flagellar hook length control protein FliK [K02414]
  CWI88_01755: flagellar biogenesis protein [K02415]
  CWI88_08350: flagellar basal body-associated protein FliL [K02415]
  CWI88_01590: flagellar motor switch protein FliM [K02416]
  CWI88_08345: flagellar motor switch protein FliM [K02416]
  CWI88_01585: flagellar motor switch protein FliN [K02417]
  CWI88_08340: flagellar motor switch protein FliN [K02417]
  CWI88_08335: flagellar type III secretion system protein FliO [K02418]
  fliP (CWI88_01580): flagellar biosynthetic protein FliP [K02419]
  fliP (CWI88_08330): flagellar biosynthetic protein FliP [K02419]
  fliQ (CWI88_01575): flagellar biosynthetic protein FliQ [K02420]
  fliQ (CWI88_08325): flagellar biosynthetic protein FliQ [K02420]
  fliR (CWI88_01570): flagellar biosynthetic protein FliR [K02421]
  fliR (CWI88_08320): flagellar type III secretion system protein FliR [K02421]
  CWI88_09010: flagellar protein FlhE [K03516]
  CWI88_01560: flagellar biosynthesis protein FlhA [K02400]
  flhA (CWI88_09005): flagellar biosynthesis protein FlhA [K02400]
  CWI88_01565: flagellar type III secretion system protein FlhB [K02401]
  flhB (CWI88_09000): flagellar type III secretion system protein FlhB [K02401]
  flgA (CWI88_01655): flagella basal body P-ring formation protein FlgA [K02386]
  flgA (CWI88_14000): flagellar basal body P-ring formation protein FlgA [K02386]
  flgB (CWI88_01660): flagellar basal body rod protein FlgB [K02387]
  CWI88_13995: flagellar basal body rod protein FlgB [K02387]
  CWI88_01665: flagellar basal body rod protein FlgC [K02388]
  flgC (CWI88_13990): flagellar basal body rod protein FlgC [K02388]
  flgD (CWI88_01670): flagellar basal body rod modification protein [K02389]
  CWI88_13985: flagellar hook assembly protein FlgD [K02389]
  flgE (CWI88_01675): flagellar hook protein FlgE [K02390]
  flgE (CWI88_13980): flagellar hook protein FlgE [K02390]
  CWI88_01680: flagellar biosynthesis protein FlgF [K02391]
  flgF (CWI88_13975): flagellar basal body rod protein FlgF [K02391]
  flgG (CWI88_01685): flagellar basal-body rod protein FlgG [K02392]
  flgG (CWI88_13970): flagellar basal-body rod protein FlgG [K02392]
  CWI88_01690: flagellar basal body L-ring protein FlgH [K02393]
  CWI88_13965: flagellar basal body L-ring protein FlgH [K02393]
  CWI88_01695: flagellar basal body P-ring protein FlgI [K02394]
  flgI (CWI88_13960): flagellar basal body P-ring protein FlgI [K02394]
  CWI88_01700: peptidoglycan hydrolase [K02395]
  flgJ (CWI88_13955): flagellar assembly peptidoglycan hydrolase FlgJ [K02395]
  CWI88_01705: flagellar hook-associated protein FlgK [K02396]
  CWI88_13950: flagellar hook-associated protein FlgK [K02396]
  flgL (CWI88_01710): flagellar hook-associated protein 3 [K02397]
  flgL (CWI88_13945): flagellar hook-filament junction protein FlgL [K02397]
  CWI88_01730: lateral flagellin LafA [K02406]
  CWI88_08415: flagellin FliC [K02406]
  CWI88_01735: flagellar hook-associated protein [K02407]
  CWI88_08410: flagellar filament capping protein FliD [K02407]
  fliS (CWI88_01740): flagellar export chaperone FliS [K02422]
  fliS (CWI88_08405): flagellar protein FliS [K02422]
  CWI88_08400: flagella biosynthesis regulatory protein FliT [K02423]
  CWI88_01765: flagellar motor stator protein MotA [K02556]
  motA (CWI88_08910): flagellar motor stator protein MotA [K02556]
  CWI88_01770: putative lateral flagellar export/assembly protein LafU [K02557]
  CWI88_08915: motility protein MotB [K02557]
  flgM (CWI88_01650): flagellar biosynthesis anti-sigma factor FlgM [K02398]
  CWI88_14005: anti-sigma-28 factor FlgM [K02398]
  CWI88_01645: flagellar protein FlgN [K02399]
  CWI88_14010: flagella biosynthesis chaperone FlgN [K02399]
  CWI88_08430: cystine ABC transporter substrate-binding protein [K02424]
  CWI88_08425: flagella biosynthesis regulatory protein FliZ [K02425]
  CWI88_03110: RNA polymerase sigma factor RpoD [K03086]
  CWI88_08900: flagellar transcriptional regulator FlhD [K02403]
  CWI88_08905: flagellar transcriptional regulator FlhC [K02402]
  CWI88_02425: RNA polymerase sigma-54 factor [K03092]
  CWI88_01760: FliA/WhiG family RNA polymerase sigma factor [K02405]
  fliA (CWI88_08420): RNA polymerase sigma factor FliA [K02405]
